Organism: Beta vulgaris subsp. vulgaris
Source: MapMan bin assignment (MapMan store resource 534)

Genes assigned to this bin (4):
bv3_059710_nwtm, bv5_115720_cxkf, bv6_154980_srnw, bv8_187880_ztwo

MapMan bin: Cell wall organisation > cell wall proteins > hydroxyproline-rich glycoprotein activities > arabinogalactan-protein activities > arabinogalactan protein glycosylation > hydroxyproline O-galactosyltransferase (GALT)
Identifier: 21.4.1.1.5.1
Parent bin: Cell wall organisation > cell wall proteins > hydroxyproline-rich glycoprotein activities > arabinogalactan-protein activities > arabinogalactan protein glycosylation
